One subsystem of Gut microbiome atlas model msp_2006, a genome-scale metabolic model of unclassified Ruminococcus (metagenomic species pangenome msp_2006): 31 reactions.
The model file names no subsystems; reactions are grouped by the subsystem or pathway that their identifiers have in BiGG, VMH, KEGG or MetaCyc, so a group may be only a fragment of its pathway.

1. ATP:CMP phosphotransferase, EC 2.7.4.14
   ATP + CMP <=> ADP + CDP  (cytosol)

2. ATP:cytidine 5'-phosphotransferase, EC 2.7.1.48
   ATP + Cytidine => ADP + CMP  (cytosol)

3. UTP:cytidine 5'-phosphotransferase, EC 2.7.1.48
   UTP + Cytidine => UDP + CMP  (cytosol)

4. GTP:cytidine 5'-phosphotransferase, EC 2.7.1.48
   GTP + Cytidine => GDP + CMP  (cytosol)

5. UTP:ammonia ligase(ADP-forming), EC 6.3.4.2
   ATP + NH3 + UTP <=> ADP + Phosphate + CTP + 2 H+  (cytosol)

6. UTP:ammonia ligase(ADP-forming), EC 6.3.4.2
   H2O + ATP + L-Glutamine + UTP => ADP + Phosphate + L-Glutamate + CTP + 2 H+  (cytosol)

7. Carbon-dioxide:L-glutamine amido-ligase (ADP-forming,, EC 6.3.5.5
   H2O + 2 ATP + L-Glutamine + H2CO3 => 2 ADP + Phosphate + L-Glutamate + H+ + Carbamoylphosphate  (cytosol)

8. ITP:cytidine 5'-phosphotransferase, EC 2.7.1.48
   ITP + Cytidine => CMP + IDP  (cytosol)

9. ATP:uridine 5'-phosphotransferase, EC 2.7.1.48
   ATP + Uridine => ADP + UMP  (cytosol)

10. ATP:nucleoside-phosphate phosphotransferase, EC 2.7.4.4, 2.7.4.14, 2.7.4.22, 2.7.4.-
   ATP + UMP <=> ADP + UDP  (cytosol)

11. Orotidine-5'-phosphate carboxy-lyase, EC 4.1.1.23
   H+ + Orotidylic acid <=> CO2 + UMP  (cytosol)

12. UTP:uridine 5'-phosphotransferase, EC 2.7.1.48
   UTP + Uridine => UDP + UMP  (cytosol)

13. GTP:uridine 5'-phosphotransferase, EC 2.7.1.48
   GTP + Uridine => GDP + UMP  (cytosol)

14. ITP:uridine 5'-phosphotransferase, EC 2.7.1.48
   ITP + Uridine => IDP + UMP  (cytosol)

15. (S)-Dihydroorotate:(acceptor) oxidoreductase, EC 1.3.1.14, 1.3.99.11, 1.3.3.2
   NADH + H+ + Orotate => NAD + S-Dihydroorotate  (cytosol)

16. (S)-Dihydroorotate amidohydrolase, EC 3.5.2.3
   H2O + S-Dihydroorotate <=> H+ + N-Carbamoyl-L-aspartate  (cytosol)

17. Orotidine-5'-phosphate:pyrophosphate phosphoribosyltransferase, EC 2.4.2.10
   PRPP + Orotate => PPi + Orotidylic acid  (cytosol)

18. Uridine:orthophosphate ribosyltransferase, EC 2.4.2.2, 2.4.2.3
   Phosphate + H+ + Uridine <=> Uracil + Ribose 1-phosphate  (cytosol)

19. Uracil hydro-lyase (adding D-ribose 5-phosphate), EC 4.2.1.70
   Uracil + ribose-5-phosphate => H2O + Pseudouridine 5'-phosphate  (cytosol)

20. deoxyuridine:orthophosphate 2-deoxy-D-ribosyltransferase, EC 2.4.2.1, 2.4.2.4, 2.4.2.23, 2.4.2.2
   Phosphate + H+ + Deoxyuridine <=> Uracil + deoxyribose-1-phosphate  (cytosol)

21. dGTP:uridine 5'-phosphotransferase, EC 2.7.1.48
   dGTP + Uridine => UMP + dGDP  (cytosol)

22. dGTP:cytidine 5'-phosphotransferase, EC 2.7.1.48
   dGTP + Cytidine => CMP + dGDP  (cytosol)

23. ATP:dTMP phosphotransferase, EC 2.7.4.12, 2.7.4.9
   ATP + dTMP <=> ADP + dTDP  (cytosol)

24. ATP:pseudouridine 5'-phosphotransferase, EC 2.7.1.83
   ATP + Pseudouridine => ADP + Pseudouridine 5'-phosphate  (cytosol)

25. Ribonucleotide reductase: UTP, EC 1.17.4.2
   UTP + trdrd => H2O + dUTP + trdox  (cytosol)

26. dUTP nucleotidohydrolase, EC 3.6.1.19, 3.6.1.23
   H2O + dUTP => PPi + dUMP  (cytosol)

27. ATP:dTMP phosphotransferase, EC 2.7.4.4, 2.7.4.9
   ATP + dUMP <=> ADP + dUDP  (cytosol)

28. 5'-nucleotidase (dUMP), EC 3.1.3.5, 3.1.3.5
   H2O + dUMP => Phosphate + H+ + Deoxyuridine  (cytosol)

29. ATP:deoxyuridine 5'-phosphotransferase, EC 2.7.1.21
   ATP + Deoxyuridine => ADP + dUMP  (cytosol)

30. dUTP:uridine 5'-phosphotransferase, EC 2.7.1.48
   Uridine + dUTP => UMP + dUDP  (cytosol)

31. dUTP:cytidine 5'-phosphotransferase, EC 2.7.1.48
   dUTP + Cytidine => CMP + dUDP  (cytosol)

Subsystem: Pyrimidine metabolism